alpha-Linolenic acid metabolism - Kluyvera ascorbata
KEGG pathway kas00592
Organism: Kluyvera ascorbata (Prokaryotes > Bacteria > Enterobacteria > Kluyvera)
The steps and any description are KEGG's general ones. This genome's genes are matched to them by orthology.
Class: Metabolism > Lipid metabolism

Reactions:
3-Oxo-OPC8-CoA => OPC6-CoA. OPC6-CoA + Acetyl-CoA <=> CoA + 3-Oxo-OPC8-CoA (R07891, EC 2.3.1.16). Catalysed by acetyl-CoA acyltransferase: fadI (KATP_13340), fadA (KATP_43050).
3-Oxo-OPC6-CoA => OPC4-CoA. OPC4-CoA + Acetyl-CoA <=> CoA + 3-Oxo-OPC6-CoA (R07895, EC 2.3.1.16). Catalysed by acetyl-CoA acyltransferase: fadI, fadA.
3-Oxo-OPC4-CoA => (+)-7-Isojasmonic acid CoA. (+)-7-Isojasmonic acid CoA + Acetyl-CoA <=> CoA + 3-Oxo-OPC4-CoA (R07899, EC 2.3.1.16). Catalysed by acetyl-CoA acyltransferase: fadI, fadA.
Phosphatidylcholine => (9Z,12Z,15Z)-Octadecatrienoic acid. Phosphatidylcholine + H2O <=> 1-Acyl-sn-glycero-3-phosphocholine + (9Z,12Z,15Z)-Octadecatrienoic acid (R07859, EC 3.1.1.4). Catalysed by phospholipase A1/A2: pldA (KATP_43290).
Phosphatidylcholine => (9Z,12Z,15Z)-Octadecatrienoic acid. Phosphatidylcholine + H2O <=> 2-Acyl-sn-glycero-3-phosphocholine + (9Z,12Z,15Z)-Octadecatrienoic acid (R07860, EC 3.1.1.32). Catalysed by phospholipase A1/A2: pldA.
